Enzyme classification > EC_5 isomerases > EC_5.2 cis-trans-isomerase
Salvia bowleyana, MapMan bin assignment (PLAZA 5.0)

Identifier: 50.5.2
Parent bin: Enzyme classification > EC_5 isomerases

Genes assigned to this bin (6):
SalBow2G1811, SalBow1G5965, SalBow2G0178, SalBow3G0973, SalBow4G0930, SalBow4G1977
